Organism: Trichinella nelsoni. Proteins placed by automatic annotation (unreviewed entries).

Member: sulfate adenylyltransferase (EC 2.7.7.4). Genes: PAPSS2 (T07_5930, A0A0V0RNW0)
  sulfate + ATP + H(+) = adenosine 5'-phosphosulfate + diphosphate [RHEA:18133]

Pathway: sulfate assimilation (sulfur metabolism) in Trichinella nelsoni.
